Cyanoamino acid metabolism - Streptomyces cynarae
KEGG pathway scyn00460
Organism: Streptomyces cynarae (Prokaryotes > Bacteria > Actinomycetota > Streptomyces)
Derived from the reference map by orthology, which does not show that the pathway is active here.
Class: Metabolism > Metabolism of other amino acids

[Reactions]
3-Cyano-L-alanine => gamma-Glutamyl-beta-cyanoalanine. 3-Cyano-L-alanine + L-Glutamate <=> gamma-Glutamyl-beta-cyanoalanine + H2O (R03970, EC 2.3.2.2). Catalysed by gamma-glutamyltranspeptidase / glutathione hydrolase: ggt (N8I84_31985), N8I84_32065.
3-Aminopropiononitrile => gamma-Glutamyl-beta-aminopropiononitrile. 3-Aminopropiononitrile + L-Glutamate <=> gamma-Glutamyl-beta-aminopropiononitrile + H2O (R03971, EC 2.3.2.2). Catalysed by gamma-glutamyltranspeptidase / glutathione hydrolase: ggt, N8I84_32065.
Dhurrin => (S)-4-Hydroxymandelonitrile. Dhurrin + H2O <=> (S)-4-Hydroxymandelonitrile + beta-D-Glucose (R10035, EC 3.2.1.21). Catalysed by beta-glucosidase: N8I84_16295, N8I84_28660, N8I84_33030, N8I84_34675, N8I84_38960; beta-glucosidase: N8I84_01365, N8I84_13820, N8I84_15460, N8I84_30680, N8I84_38970.
Glycine <=> L-Serine. 5,10-Methylenetetrahydrofolate + Glycine + H2O <=> Tetrahydrofolate + L-Serine (R00945, EC 2.1.2.1). Catalysed by glycine hydroxymethyltransferase: N8I84_06760, N8I84_24605, N8I84_27120, N8I84_27655.
Prunasin => Mandelonitrile. Prunasin + H2O <=> Mandelonitrile + D-Glucose (R02558, EC 3.2.1.21). Catalysed by beta-glucosidase: N8I84_16295, N8I84_28660, N8I84_33030, N8I84_34675, N8I84_38960; beta-glucosidase: N8I84_01365, N8I84_13820, N8I84_15460, N8I84_30680, N8I84_38970.
Amygdalin => Prunasin. Prunasin + D-Glucose <=> Amygdalin + H2O (R02985, EC 3.2.1.21). Catalysed by beta-glucosidase: N8I84_16295, N8I84_28660, N8I84_33030, N8I84_34675, N8I84_38960; beta-glucosidase: N8I84_01365, N8I84_13820, N8I84_15460, N8I84_30680, N8I84_38970.
Lotaustralin => (2R)-2-Hydroxy-2-methylbutanenitrile. Lotaustralin + H2O <=> (2R)-2-Hydroxy-2-methylbutanenitrile + beta-D-Glucose (R10039, EC 3.2.1.21). Catalysed by beta-glucosidase: N8I84_16295, N8I84_28660, N8I84_33030, N8I84_34675, N8I84_38960; beta-glucosidase: N8I84_01365, N8I84_13820, N8I84_15460, N8I84_30680, N8I84_38970.
Linamarin => Acetone cyanohydrin. Linamarin + H2O <=> Acetone cyanohydrin + beta-D-Glucose (R10040, EC 3.2.1.21). Catalysed by beta-glucosidase: N8I84_16295, N8I84_28660, N8I84_33030, N8I84_34675, N8I84_38960; beta-glucosidase: N8I84_01365, N8I84_13820, N8I84_15460, N8I84_30680, N8I84_38970.
